Biosynthesis of various plant secondary metabolites - Campylobacter armoricus
KEGG pathway carm00999
Organism: Campylobacter armoricus (Prokaryotes > Bacteria > Campylobacterota > Campylobacter)
Derived from the reference map by orthology, which does not show that the pathway is active here.
Class: Metabolism > Biosynthesis of other secondary metabolites

[Reactions]
* L-Methionine => S-Adenosyl-L-methionine. Orthophosphate + Diphosphate + S-Adenosyl-L-methionine <=> ATP + L-Methionine + H2O (R00177, EC 2.5.1.6). Catalysed by S-adenosylmethionine synthetase: metK (CARM_1067).
* 3-Dehydroshikimate => 3,5-Dehydroshikimate. 3-Dehydroshikimate + NADP+ <=> 3,5-Dehydroshikimate + NADPH + H+ (R12885, EC 1.1.1.25). Catalysed by shikimate dehydrogenase: aroE (CARM_0489).
